Organism: Caballeronia novacaledonica. Proteins placed by automatic annotation (unreviewed entries).

Member: enoyl-[acyl-carrier-protein] reductase (NADH) (EC 1.3.1.9). Genes: NOV72_00780 (A0A2U3I0B5), NOV72_04005 (A0A2U3I9C3)
  a 2,3-saturated acyl-[ACP] + NAD(+) = a (2E)-enoyl-[ACP] + NADH + H(+) [RHEA:10240]
Member: beta-ketoacyl-[acyl-carrier-protein] synthase III (EC 2.3.1.180). Genes: fabH (NOV72_05563, A0A2U3IDS4)
  malonyl-[ACP] + acetyl-CoA + H(+) = 3-oxobutanoyl-[ACP] + CO2 + CoA [RHEA:12080]
Member: 3-oxoacyl-[acyl-carrier-protein] reductase (EC 1.1.1.100). Genes: NOV72_05561 (A0A2U3IE06)
  a (3R)-hydroxyacyl-[ACP] + NADP(+) = a 3-oxoacyl-[ACP] + NADPH + H(+) [RHEA:17397]
Member: beta-ketoacyl-[acyl-carrier-protein] synthase I (EC 2.3.1.41); beta-ketoacyl-[acyl-carrier-protein] synthase II (EC 2.3.1.179). Genes: NOV72_05559 (A0A2U3IDZ6)
  a fatty acyl-[ACP] + malonyl-[ACP] + H(+) = a 3-oxoacyl-[ACP] + holo-[ACP] + CO2 [RHEA:22836]
  (9Z)-hexadecenoyl-[ACP] + malonyl-[ACP] + H(+) = 3-oxo-(11Z)-octadecenoyl-[ACP] + holo-[ACP] + CO2 [RHEA:55040]
Other members. Genes: NOV72_04494 (A0A2U3IAS1), acpP (NOV72_04940, A0A2U3IC08), acpP (CBA19CS42_28420, A0A2U3IDS3)

Pathway: fatty acid biosynthesis (lipid metabolism) in Caballeronia novacaledonica.
